Coenzyme A biosynthesis in Haloarcula mannanilytica

Class: Cofactor biosynthesis. Proteins placed by automatic annotation (unreviewed entries).

Sub-pathway: CoA from (R)-pantothenate
Step 3 of 5: phosphopantothenoylcysteine decarboxylase (EC 4.1.1.36); phosphopantothenate--cysteine ligase (CTP) (EC 6.3.2.5). Genes: coaBC (Harman_08890, A0A4C2EF06)
  N-[(R)-4-phosphopantothenoyl]-L-cysteine + H(+) = (R)-4'-phosphopantetheine + CO2 [RHEA:16793]
  (R)-4'-phosphopantothenate + L-cysteine + CTP = N-[(R)-4-phosphopantothenoyl]-L-cysteine + CMP + diphosphate + H(+) [RHEA:19397]
Step 4 of 5: pantetheine-phosphate adenylyltransferase (EC 2.7.7.3). Genes: coaD (Harman_19930, A0A4C2EHT4), coaD (Harman_01880, A0A4C2EHZ9)
  (R)-4'-phosphopantetheine + ATP + H(+) = 3'-dephospho-CoA + diphosphate [RHEA:19801]

Not placed at a step:
Member: 3-methyl-2-oxobutanoate hydroxymethyltransferase (EC 2.1.2.11). Genes: panB (Harman_01810, A0A4C2ECN1)
  (6R)-5,10-methylene-5,6,7,8-tetrahydrofolate + 3-methyl-2-oxobutanoate + H2O = 2-dehydropantoate + (6S)-5,6,7,8-tetrahydrofolate [RHEA:11824]
Member: 2-dehydropantoate 2-reductase (EC 1.1.1.169). Genes: Harman_13550 (A0A4C2EJ80)
  (R)-pantoate + NADP(+) = 2-dehydropantoate + NADPH + H(+) [RHEA:16233]
  (R)-pantoate + NAD(+) = 2-dehydropantoate + NADH + H(+) [RHEA:61292]
Member: aspartate 1-decarboxylase (EC 4.1.1.11). Genes: mfnA (Harman_29020, A0A4C2EMU9)
  L-aspartate + H(+) = beta-alanine + CO2 [RHEA:19497]
Member: 4-phosphopantoate--beta-alanine ligase (EC 6.3.2.36). Genes: Harman_28980 (A0A4C2EQV2)
  (R)-4-phosphopantoate + beta-alanine + ATP = (R)-4'-phosphopantothenate + AMP + diphosphate + H(+) [RHEA:27930]
Member: pantoate kinase (EC 2.7.1.169). Genes: Harman_28000 (A0A4C2EKD3)
  (R)-pantoate + ATP = (R)-4-phosphopantoate + ADP + H(+) [RHEA:28246]
Member: GTP-dependent dephospho-CoA kinase (EC 2.7.1.237). Genes: Harman_15500 (A0A4C2EGN8)
  3'-dephospho-CoA + GTP = GDP + CoA + H(+) [RHEA:61156]
Member: 2-dehydropantoate 2-reductase (EC 1.1.1.169). Genes: Harman_33650 (A0A4C2EPQ1)
  (R)-pantoate + NAD(+) = 2-dehydropantoate + NADH + H(+) [RHEA:61292]
  (R)-pantoate + NADP(+) = 2-dehydropantoate + NADPH + H(+) [RHEA:16233]
